# Solute transport > carrier-mediated transport > ZIP family > metal cation transporter (ZIP13)

Organism: Quercus lobata
Source: MapMan bin assignment (PLAZA 5.0)

Genes assigned to this bin (2):
- LOC115952803 (putative zinc transporter At3g08650)
- LOC115951319 (putative zinc transporter At3g08650)

Identifier: 24.2.11.2
Parent bin: Solute transport > carrier-mediated transport > ZIP family
